L-methionine biosynthesis via de novo pathway in Hymenobacter jejuensis

Class: Amino-acid biosynthesis. Proteins placed by automatic annotation (unreviewed entries).

Sub-pathway: L-homoserine from L-aspartate
Step 1 of 3: aspartate kinase (EC 2.7.2.4). Genes: FHG12_01565 (A0A5B7ZUJ1), FHG12_20015 (A0A5B8A732)
  L-aspartate + ATP = 4-phospho-L-aspartate + ADP [RHEA:23776]
Step 1 of 3: aspartate kinase (EC 2.7.2.4); homoserine dehydrogenase (EC 1.1.1.3). Genes: thrA (FHG12_08675, A0A5B7ZZA5)
  L-aspartate + ATP = 4-phospho-L-aspartate + ADP [RHEA:23776]
  L-homoserine + NAD(+) = L-aspartate 4-semialdehyde + NADH + H(+) [RHEA:15757]
  L-homoserine + NADP(+) = L-aspartate 4-semialdehyde + NADPH + H(+) [RHEA:15761]
Step 2 of 3: aspartate-semialdehyde dehydrogenase (EC 1.2.1.11). Genes: asd (FHG12_11230, A0A5B8A086)
  L-aspartate 4-semialdehyde + phosphate + NADP(+) = 4-phospho-L-aspartate + NADPH + H(+) [RHEA:24284]

Sub-pathway: L-methionine from L-homocysteine (MetH route)
Step 1 of 1: methionine synthase (EC 2.1.1.13). Genes: metH (FHG12_09450, A0A5B7ZZ56)
  (6S)-5-methyl-5,6,7,8-tetrahydrofolate + L-homocysteine = (6S)-5,6,7,8-tetrahydrofolate + L-methionine [RHEA:11172]

Sub-pathway: O-acetyl-L-homoserine from L-homoserine
Step 1 of 1: homoserine O-acetyltransferase (EC 2.3.1.31). Genes: metX (FHG12_11190, A0A5B8A035)
  L-homoserine + acetyl-CoA = O-acetyl-L-homoserine + CoA [RHEA:13701]

Not placed at a step:
Other members. Genes: FHG12_11185 (A0A5B8A0M2)
